Organism: Caulobacter vibrioides OR37. Proteins placed by automatic annotation (unreviewed entries).

Member: 3-hydroxyacyl-CoA dehydrogenase (EC 1.1.1.35). Genes: OR37_01244 (R0D2N2), OR37_02780 (R0E787)
  a (3S)-3-hydroxyacyl-CoA + NAD(+) = a 3-oxoacyl-CoA + NADH + H(+) [RHEA:22432]
Other members. Genes: OR37_02031 (R0ELJ7)

Pathway: fatty acid beta-oxidation (lipid metabolism) in Caulobacter vibrioides OR37.
